# RNA polymerase - Achromobacter seleniivolatilans
KEGG pathway asel03020
Organism: Achromobacter seleniivolatilans (Prokaryotes > Bacteria > Betaproteobacteria > Achromobacter)
Genes are placed on KEGG's reference pathway by orthology. The organism may not use every step.
Class: Genetic Information Processing > Transcription

[Genes]
* rpoB (RAS12_22015): DNA-directed RNA polymerase subunit beta [K03043; EC 2.7.7.6]
* rpoC (RAS12_22020): DNA-directed RNA polymerase subunit beta' [K03046; EC 2.7.7.6]
* rpoA (RAS12_22275): DNA-directed RNA polymerase subunit alpha [K03040; EC 2.7.7.6]
* rpoZ (RAS12_05980): DNA-directed RNA polymerase subunit omega [K03060; EC 2.7.7.6]
